Lysine biosynthesis in Sorangium cellulosum So ce56 So ce 56
Subsystem of EMBL GEMs Sorangium cellulosum So ce56 So ce 56, a genome-scale metabolic model of Sorangium cellulosum So ce56 So ce 56. It holds 3 reactions and 2 genes.
The model file names no subsystems; reactions are grouped by the subsystem or pathway that their identifiers have in BiGG, VMH, KEGG or MetaCyc, so a group may be only a fragment of its pathway.

reaction | equation | compartment | EC | gene rule | PMID
THPAT: L-2,3,4,5-tetrahydrodipicolinate N2-acetyltransferase | Acetyl-CoA + H2O + 2,3,4,5-Tetrahydrodipicolinate => Coenzyme A + N-Acetyl-L-2-amino-6-oxopimelate | cytosol | 2.3.1.89 | WP_012239953.1 | -
ADAPAT: E N-acetyl-L,L-diaminopimelate aminotransferase | L-Glutamate + N-Acetyl-L-2-amino-6-oxopimelate <=> 2-Oxoglutarate + N6-Acetyl-LL-2,6-diaminoheptanedioate | cytosol | 2.6.1.- | WP_012232639.1 | -
DAPDA: N-acetyl-L,L-diaminopimelate deacetylase | H2O + N6-Acetyl-LL-2,6-diaminoheptanedioate <=> LL-2,6-Diaminoheptanedioate + Acetate | cytosol | 3.5.1.47 | - | -

Genes: WP_012232639.1, WP_012239953.1